Organism: Oryza sativa Japonica Group
Source: MapMan bin assignment (MapMan store resource 541)

Genes assigned to this bin (8):
- LOC4336518 (protein YABBY 5-like)
- LOC9268430 (protein YABBY 7-like)
- LOC4330130 (protein YABBY 4-like)
- LOC4342449 (protein YABBY 1-like)
- LOC4352818 (protein YABBY 6-like)
- LOC4333584 (protein YABBY 2-like)
- LOC4349074 (protein YABBY 3-like)
- LOC4332058 (protein DROOPING LEAF-like)

MapMan bin: RNA biosynthesis > transcriptional regulation > C2C2 transcription factor superfamily > transcription factor (YABBY)
Identifier: 15.5.1.4
Parent bin: RNA biosynthesis > transcriptional regulation > C2C2 transcription factor superfamily
